Organism: Trifolium pratense
Source: MapMan bin assignment (PLAZA 5.0)

Genes assigned to this bin (1):
- TPR.G7004

MapMan bin: Photosynthesis > photophosphorylation > photosystem II > assembly > assembly factor (RBD1)
Identifier: 1.1.1.3.15
Parent bin: Photosynthesis > photophosphorylation > photosystem II > assembly
